Organism: Mus musculus (translated from human by orthology)

Regulation collected from pathway and interaction resources:
Prkca activates [this gene product] [HINT, HPRD, KEGG, NetworKIN, PhosphoNetworks, PhosphoSite, Reactome, SIGNOR, SPIKE, Wang, iPTMnet, phosphoELM; PMID 12056906, 17069809, 11145703, 8089108, 12734380, 17570479, 7520867, 8626435, 94375440, 96198102, 9857051, 10559253, 15657040, 17217339, 22460559, 23002436, 23085266, 23119229, 24632950, 24970888, 31736979]
Prkcb (Protein kinase C beta type) activates [this gene product] [BioGRID, HINT, HPRD, PhosphoPoint, PhosphoSite, Reactome, SIGNOR, SPIKE, TCRcuration, Wang, iPTMnet, phosphoELM; PMID 11120743, 12056906, 17069809, 11145703, 8089108, 12734380, 8626435, 94375440, 96198102, 16375898, 27809835, 30093530, 31811262, 32531347, 10336447, 23109003]
Prkcd (Protein kinase C delta type) activates [this gene product] [HINT, HPRD, PhosphoSite, Reactome, SIGNOR, SPIKE, TCRcuration, iPTMnet, phosphoELM; PMID 12056906, 17069809, 11145703, 8089108, 12734380, 8626435, 94375440, 96198102, 9857051, 16297854, 7657821, 24632950, 10336447, 23109003]
Mapk14 (Mitogen-activated protein kinase 14) acts on [this gene product] [HPRD, NetworKIN, PhosphoNetworks, PhosphoSite, Reactome, iPTMnet, phosphoELM; PMID 15629715, 11485312, 11535139, 17570479, 7520867, 8089108, 8626435, 94375440]
Mapk3 (Mitogen-activated protein kinase 3) activates [this gene product] [PhosphoNetworks, PhosphoSite, SIGNOR, iPTMnet, phosphoELM; PMID 11485312, 11535139, 15629715, 7520867, 8089108, 8626435, 94375440, 16778989]
Prkcz (Protein kinase C zeta type) activates [this gene product] [BioGRID, HINT, HPRD, InnateDB, PhosphoSite, Reactome, SIGNOR, iPTMnet, phosphoELM; PMID 11145703, 12056906, 27040869, 8089108, 12734380, 8626435, 94375440, 96198102]
Akt1 (RAC-alpha serine/threonine-protein kinase) activates [this gene product] [HPRD, InnateDB, PhosphoSite, SIGNOR, iPTMnet, phosphoELM; PMID 12734380, 20920494, 25761062, 26774451, 33139577, 34264265, 10559253]
Csnk2a1 (Casein kinase II subunit alpha) acts on [this gene product] [HPRD, PhosphoSite, iPTMnet, phosphoELM; PMID 11535139, 8089108, 11485312, 15629715, 8626435]
Csnk2a2 (Casein kinase II subunit alpha') acts on [this gene product] [HPRD, PhosphoPoint, PhosphoSite, phosphoELM; PMID 11535139, 8089108, 11485312, 15629715, 8626435]
Csnk2b (Casein kinase II subunit beta) acts on [this gene product] [HPRD, PhosphoSite; PMID 11485312, 11535139, 8089108, 15629715, 8626435]
Pak1 activates [this gene product] [HPRD, InnateDB, NCI-PID, Wang; PMID 12855698, 16099876, 7618083, 10559253, 18160398]
Rac2 activates [this gene product] [HINT, HPRD, Wang; PMID 11893732, 38355798, 9255350]
Cybb (NADPH oxidase 2) acts on [this gene product] [HPRD, REACH, Wang; PMID 11893732, 34869603]
Mapk1 (Mitogen-activated protein kinase 1) activates [this gene product] [NetworKIN, PhosphoSite, SIGNOR, iPTMnet, phosphoELM; PMID 17570479, 16778989]
Irak4 (Interleukin-1 receptor-associated kinase 4) activates [this gene product] [InnateDB, PhosphoSite, SIGNOR, Wang, iPTMnet, phosphoELM; PMID 17217339]
Spi1 (Transcription factor PU.1) acts on [this gene product] [SPIKE; PMID 9211934]
Signalling regulators without a cited paper, each acts on [this gene product]: Akt3, Rock2 [PhosphoSite]; Pdk1, Prkx [PhosphoSite, phosphoELM]
Signalling regulators without a cited paper, each activates [this gene product]: Prkaca [KEGG, PhosphoSite, iPTMnet, phosphoELM]; Prkcg, Vcam1 [Wang]
Hbp1 represses transcription of [this gene product] [DoRothEA-A, GOA, SIGNOR, TFactS, TRRUST, DoRothEA confidence A; PMID 15024088, 18258815]
Ahr induces transcription of [this gene product] [Pavlidis2021; PMID 19559082]
Spi1 (Transcription factor PU.1) induces transcription of [this gene product] [ARACNe-GTEx, DoRothEA-A, HOCOMOCO, JASPAR, PAZAR, RegNetwork, TFactS, TRED, DoRothEA confidence A; PMID 9211934]
Binding partners, no direction known: Abi1 [HPRD, Lit-BM-17, SPIKE; PMID 12681507]; Actb [BioGRID, HINT, HPRD, Lit-BM-17, SPIKE; PMID 11027608, 16375898]; Faslg [HPRD, SPIKE; PMID 11741599, 19807924]; [this gene product] [HINT, HPRD; PMID 12356722, 12732142, 7938008]; Ncf2 [BioGRID, DIP, DOMINO, HINT, HPRD, HuRI, InnateDB, IntAct, Lit-BM-17, SPIKE, Wang; PMID 10486263, 8676437, 19129478, 11796733, 12169629, 16052631, 16297854, 16782902, 38355798, 7938008, 8550629, 11248021, 11893732, 9121467, 8760383, 15657040, 32296183]; Ncf4 [BioGRID, HINT, HPRD, LMPID, Lit-BM-17, Wang; PMID 11258927, 11796733, 15657040, 9083043, 11893732, 9121467]; Pla2g4a [InnateDB, Lit-BM-17; PMID 12913107, 16844764, 18765662]; Rela [DOMINO, IntAct, Lit-BM-17, SPIKE; PMID 12618429]; Traf4 [BioGRID, HINT, HPRD, HuRI, InnateDB, IntAct, Lit-BM-17; PMID 12023963, 16052631, 16330715, 32296183]; Trim9 [HPRD, SPIKE; PMID 16189514]; Wasf1 [HPRD, InnateDB; PMID 12855698]; Wbp11 [HPRD, InnateDB; PMID 11375989]

Target: Ncf1
Identifier: F8WH69